L-tryptophan biosynthesis in Yimella lutea

Class: Amino-acid biosynthesis. Proteins placed by automatic annotation (unreviewed entries).

Sub-pathway: L-tryptophan from chorismate
Step 1 of 5: anthranilate synthase (EC 4.1.3.27). Genes: trpE (FB459_2498, A0A542EI18)
  chorismate + L-glutamine = anthranilate + pyruvate + L-glutamate + H(+) [RHEA:21732]
Step 2 of 5: anthranilate phosphoribosyltransferase (EC 2.4.2.18). Genes: trpD (FB459_1686, A0A542EFY8)
  N-(5-phospho-beta-D-ribosyl)anthranilate + diphosphate = 5-phospho-alpha-D-ribose 1-diphosphate + anthranilate [RHEA:11768]
Step 4 of 5: indole-3-glycerol-phosphate synthase (EC 4.1.1.48). Genes: trpC (FB459_2495, A0A542EI13)
  1-(2-carboxyphenylamino)-1-deoxy-D-ribulose 5-phosphate + H(+) = (1S,2R)-1-C-(indol-3-yl)glycerol 3-phosphate + CO2 + H2O [RHEA:23476]
Step 5 of 5: tryptophan synthase (EC 4.2.1.20). Genes: trpB (FB459_2494, A0A542EI09), trpA (FB459_2493, A0A542EIC8)
  (1S,2R)-1-C-(indol-3-yl)glycerol 3-phosphate + L-serine = D-glyceraldehyde 3-phosphate + L-tryptophan + H2O [RHEA:10532]
